MapMan bin: RNA processing > pre-mRNA splicing > intron-lariat-RNA degrading > intron-lariat-RNA degrading enzyme (DBR1)
Species: Cenchrus purpureus
Database: MapMan bin assignment (PLAZA 5.0)
Identifier: 16.2.8.1
Parent bin: RNA processing > pre-mRNA splicing > intron-lariat-RNA degrading

Genes assigned to this bin (4):
- GWHGAORA005675
- GWHGAORA019478
- GWHGAORA050887
- GWHGAORA051117
